Pathway: Pyrimidine metabolism - Acinetobacter thermotolerans
KEGG pathway atv00240
Organism: Acinetobacter thermotolerans (Prokaryotes > Bacteria > other Gammaproteobacteria > Acinetobacter)
Genes are placed on KEGG's reference pathway by orthology. The organism may not use every step.
Only part of this genome's gene assignments is listed here.
Class: Metabolism > Nucleotide metabolism

[Pyrimidine ribonucleotide biosynthesis, UMP => UDP/UTP,CDP/CTP (module M00052, complete in this genome)]
1. UMP <=> UDP. ATP + UMP <=> ADP + UDP (R00158, EC 2.7.4.22). Catalysed by uridylate kinase: pyrH (ABEF79_09375).
2. UDP <=> UTP. ATP + UDP <=> ADP + UTP (R00156, EC 2.7.4.6). Catalysed by nucleoside-diphosphate kinase: ndk (ABEF79_02540).
3. UTP => CTP. ATP + UTP + Ammonia <=> ADP + Orthophosphate + CTP (R00571, EC 6.3.4.2). Catalysed by CTP synthase: ABEF79_08360. Alternatively: ATP + UTP + L-Glutamine + H2O <=> ADP + Orthophosphate + CTP + L-Glutamate (R00573, EC 6.3.4.2). Catalysed by CTP synthase: ABEF79_08360.
4. CTP <=> CDP. ATP + CDP <=> ADP + CTP (R00570, EC 2.7.4.6). Catalysed by nucleoside-diphosphate kinase: ndk.

[Pyrimidine deoxyribonucleotide biosynthesis, UDP => dTTP (module M00938, complete in this genome)]
1. UDP => dUDP. Reaction R02018.
2. dUDP <=> dUTP. ATP + dUDP <=> ADP + dUTP (R02331, EC 2.7.4.6). Catalysed by nucleoside-diphosphate kinase: ndk.
3. dUTP => dUMP. dUTP + H2O <=> dUMP + Diphosphate (R02100, EC 3.6.1.23). Catalysed by dUTP diphosphatase: dut (ABEF79_12200).
4. dUMP => dTMP. dUMP + 5,10-Methylenetetrahydrofolate <=> Dihydrofolate + dTMP (R02101, EC 2.1.1.45). Catalysed by thymidylate synthase: thyA (ABEF79_02185).
5. dTMP => dTDP. ATP + dTMP <=> ADP + dTDP (R02094, EC 2.7.4.9). Catalysed by dTMP kinase: tmk (ABEF79_04910).
6. dTDP <=> dTTP. ATP + dTDP <=> ADP + dTTP (R02093, EC 2.7.4.6). Catalysed by nucleoside-diphosphate kinase: ndk.

[Further reactions]
  L-Glutamine => Carbamoyl phosphate. 2 ATP + L-Glutamine + HCO3- + H2O <=> 2 ADP + Orthophosphate + L-Glutamate + Carbamoyl phosphate (R00575, EC 6.3.5.5). Catalysed by carbamoyl-phosphate synthase large subunit: carB (ABEF79_04250); carbamoyl-phosphate synthase small subunit: carA (ABEF79_04255).
  Orotate + 5-Phospho-alpha-D-ribose 1-diphosphate <=> Orotidine 5'-phosphate. Orotidine 5'-phosphate + Diphosphate <=> Orotate + 5-Phospho-alpha-D-ribose 1-diphosphate (R01870, EC 2.4.2.10). Catalysed by orotate phosphoribosyltransferase: pyrE (ABEF79_00585).
  Orotidine 5'-phosphate => UMP. Orotidine 5'-phosphate <=> UMP + CO2 (R00965, EC 4.1.1.23). Catalysed by orotidine-5'-phosphate decarboxylase: pyrF (ABEF79_06390).
  Uracil => UMP. UMP + Diphosphate <=> Uracil + 5-Phospho-alpha-D-ribose 1-diphosphate (R00966, EC 2.4.2.9). Catalysed by uracil phosphoribosyltransferase: upp (ABEF79_03490).
  UMP => Uridine. UMP + H2O <=> Uridine + Orthophosphate (R00963, EC 3.1.3.5). Catalysed by 5'/3'-nucleotidase: surE (ABEF79_10410).
  Uridine <=> Uracil. Uridine + Orthophosphate <=> Uracil + alpha-D-Ribose 1-phosphate (R01876, EC 2.4.2.2). Catalysed by purine/pyrimidine-nucleoside phosphorylase: ABEF79_14980.
  dUMP => dUDP. ATP + dUMP <=> ADP + dUDP (R02098, EC 2.7.4.9). Catalysed by dTMP kinase: tmk.
  dUMP => Deoxyuridine. dUMP + H2O <=> Deoxyuridine + Orthophosphate (R02102, EC 3.1.3.5). Catalysed by 5'/3'-nucleotidase: surE.
  dTMP => Thymidine. dTMP + H2O <=> Thymidine + Orthophosphate (R01569, EC 3.1.3.5). Catalysed by 5'/3'-nucleotidase: surE.
  Thymidine <=> Thymine + 2-Deoxy-D-ribose 1-phosphate. Thymidine + Orthophosphate <=> Thymine + 2-Deoxy-D-ribose 1-phosphate (R01570, EC 2.4.2.2). Catalysed by purine/pyrimidine-nucleoside phosphorylase: ABEF79_14980.
  dTTP => dTMP. dTTP + H2O <=> dTMP + Diphosphate (R11323, EC 3.6.1.9). Catalysed by nucleoside triphosphate diphosphatase: mazG (ABEF79_02605).
  UTP => UMP. UTP + H2O <=> UMP + Diphosphate (R00662, EC 3.6.1.9). Catalysed by nucleoside triphosphate diphosphatase: mazG.
  CTP => CMP. CTP + H2O <=> CMP + Diphosphate (R00515, EC 3.6.1.9). Catalysed by nucleoside triphosphate diphosphatase: mazG.
  Cytosine => Uracil. Cytosine + H2O <=> Uracil + Ammonia (R00974, EC 3.5.4.1). Catalysed by cytosine/creatinine deaminase: codA (ABEF79_05460).
  Cytosine <=> Cytidine. Cytidine + Orthophosphate <=> Cytosine + alpha-D-Ribose 1-phosphate (R02296, EC 2.4.2.2). Catalysed by purine/pyrimidine-nucleoside phosphorylase: ABEF79_14980.
  CMP => Cytidine. CMP + H2O <=> Cytidine + Orthophosphate (R00511, EC 3.1.3.5). Catalysed by 5'/3'-nucleotidase: surE.
  CMP <=> CDP. ATP + CMP <=> ADP + CDP (R00512, EC 2.7.4.25). Catalysed by CMP/dCMP kinase: cmk (ABEF79_06370).
  dCDP <=> dCTP. ATP + dCDP <=> ADP + dCTP (R02326, EC 2.7.4.6). Catalysed by nucleoside-diphosphate kinase: ndk.
  dCMP => Deoxycytidine. dCMP + H2O <=> Deoxycytidine + Orthophosphate (R01664, EC 3.1.3.5). Catalysed by 5'/3'-nucleotidase: surE.
  dCMP <=> dCDP. ATP + dCMP <=> ADP + dCDP (R01665, EC 2.7.4.25). Catalysed by CMP/dCMP kinase: cmk.
  2'-Deoxy-5-hydroxymethylcytidine-5'-diphosphate => 2'-Deoxy-5-hydroxymethylcytidine-5'-triphosphate. 2'-Deoxy-5-hydroxymethylcytidine-5'-diphosphate + ATP <=> 2'-Deoxy-5-hydroxymethylcytidine-5'-triphosphate + ADP (R00139, EC 2.7.4.6). Catalysed by nucleoside-diphosphate kinase: ndk.
  dCTP => dUTP. dCTP + H2O <=> dUTP + Ammonia (R02325, EC 3.5.4.13). Catalysed by dCTP deaminase: dcd (ABEF79_03640).
  5-Methylcytosine => Thymine. 5-Methylcytosine + H2O <=> Thymine + Ammonia (R01411, EC 3.5.4.1). Catalysed by cytosine/creatinine deaminase: codA.
  3'-UMP => Uridine. 3'-UMP + H2O <=> Uridine + Orthophosphate (R01877, EC 3.1.3.6). Catalysed by 5'/3'-nucleotidase: surE.
  3'-CMP => Cytidine. 3'-CMP + H2O <=> Cytidine + Orthophosphate (R02370, EC 3.1.3.6). Catalysed by 5'/3'-nucleotidase: surE.

[Modules complete in this genome]
  Pyrimidine ribonucleotide biosynthesis, UMP => UDP/UTP,CDP/CTP (M00052)
  Pyrimidine deoxyribonucleotide biosynthesis, UDP => dTTP (M00938)
